Porphyrin and chlorophyll metabolism in unclassified Clostridiales 5 (metagenomic species pangenome msp_0487)
Subsystem of Gut microbiome atlas model msp_0487, a genome-scale metabolic model of unclassified Clostridiales 5 (metagenomic species pangenome msp_0487). It holds 16 reactions.
The model file names no subsystems; reactions are grouped by the subsystem or pathway that their identifiers have in BiGG, VMH, KEGG or MetaCyc, so a group may be only a fragment of its pathway.

- 2 5-Aminolevulinate → 2 H2O + H+ + Porphobilinogen in the cytosol. 5-Aminolevulinate hydro-lyase(adding 5-aminolevulinate and (EC 4.2.1.24), no gene assigned.
- H2O + 4 Porphobilinogen → 4 NH3 + Hydroxymethylbilane in the cytosol. Porphobilinogen ammonia-lyase (polymerizing) (EC 2.5.1.61, 4.3.1.8), no gene assigned.
- Hydroxymethylbilane ⇌ H2O + UroporphyrinogenIII in the cytosol. Hydroxymethylbilane hydro-lyase(cyclizing) (EC 4.2.1.75), no gene assigned.
- 2 S-Adenosyl-L-methionine + UroporphyrinogenIII ⇌ 2 S-Adenosyl-homocysteine + 2 H+ + Precorrin 2 in the cytosol. S-Adenosyl-L-methionine:uroporphyrin-III C-methyltransferase (EC 2.1.1.107), no gene assigned.
- 4 H+ + UroporphyrinogenIII ⇌ 4 CO2 + CoproporphyrinogenIII in the cytosol. Uroporphyrinogen-III carboxy-lyase (EC 4.1.1.37), no gene assigned.
- 2 S-Adenosyl-L-methionine + CoproporphyrinogenIII ⇌ 2 CO2 + 2 L-Methionine + ProtoporphyrinogenIX + 2 5'-Deoxyadenosine in the cytosol. coproporphyrinogen-III:S-adenosyl-L-methionine (EC 1.3.99.22), no gene assigned.
- 5-Aminolevulinate ⇌ L-Glutamate1-semialdehyde in the cytosol. (S)-4-Amino-5-oxopentanoate 4,5-aminomutase (EC 5.4.3.8), no gene assigned.
- NADPH + H+ + L-Glutamyl-tRNA-Glu ⇌ NADP + L-Glutamate1-semialdehyde + tRNA-Glu in the cytosol. L-glutamate-semialdehyde: NADP+ (EC 1.2.1.70), no gene assigned.
- ATP + L-Glutamate + H+ + tRNA-Glu → PPi + AMP + L-Glutamyl-tRNA-Glu in the cytosol. L-Glutamate:tRNA(Glu) ligase (AMP-forming) (EC 6.1.1.17, 6.1.1.24), no gene assigned.
- 2 H+ + Siroheme → Sirohydrochlorin + Fe2+ in the cytosol. S-Adenosyl-L-methionine:uroporphyrin-III C-methyltransferase (EC 4.99.1.4), no gene assigned.
- NADH + H+ + Sirohydrochlorin → NAD + Precorrin 2 in the cytosol. S-Adenosyl-L-methionine:uroporphyrin-III C-methyltransferase (EC 1.3.1.76, 2.1.1.107), no gene assigned.
- O2 + 4 H+ + 4 Fe2+ → 2 H2O + 4 fe3 in the cytosol. Fe(II):oxygen oxidoreductase (EC 1.16.3.1), no gene assigned.
- Protoporphyrin + Fe2+ → Heme + 2 H+ in the cytosol. Protoporphyrin ferro-lyase (EC 4.99.1.1), no gene assigned.
- Nicotinate ribonucleotide + Dimethylbenzimidazole ⇌ H+ + Niacin + alpha-Ribazole 5'-phosphate in the cytosol. Nicotinate-nucleotide:dimethylbenzimidazole (EC 2.4.2.21), no gene assigned.
- H2O + alpha-Ribazole 5'-phosphate → Phosphate + H+ + alpha-Ribazole in the cytosol. alpha-ribazole 5-phosphate phosphatase (EC 3.1.3.73), no gene assigned.
- 4 H+ + UroporphyrinogenI ⇌ 4 CO2 + CoproporphyrinogenI in the cytosol. Uroporphyrinogen I carboxy-lyase (EC 4.1.1.37), no gene assigned.